Organism: Asparagus officinalis
Source: MapMan bin assignment (PLAZA 5.0)

Genes assigned to this bin (3):
- evm.TU.AsparagusV1_01.661.V1.1
- evm.TU.AsparagusV1_08.548.V1.1
- evm.TU.AsparagusV1_Unassigned.839.V1.1

MapMan bin: Vesicle trafficking > post-Golgi trafficking > vesicle tethering > RAB-GTPase activities > G-class RAB GTPase
Identifier: 22.3.4.1.7
Parent bin: Vesicle trafficking > post-Golgi trafficking > vesicle tethering > RAB-GTPase activities
